TCA cycle (plant)

Organism: Secale cereale
Source: Plant Reactome R-SCR-1119533; GO: tricarboxylic acid cycle (GO:0006099)

Inferred computationally, by protein orthology, from the curated rice pathway; names of forms and residue numbers follow that pathway's proteins.

Parent pathway: Generation of precursor metabolites and energy

Steps in order, forming a cycle whose starting point here is arbitrary:

1. oxaloacetate + acetyl-CoA + H2O => citrate + CoA-SH
Equation: OA + Ac-CoA + H2O -> CIT + CoA-SH
Takes place in: mitochondrial matrix
Catalyst: SECCE6Rv1G0388260, obsolete citrate (Si)-synthase activity (EC 2.3.3.1)
Where:
  OA = oxaloacetate(2-)
  Ac-CoA = acetyl-CoA(4-)
  CIT = citrate(3-)
  CoA-SH = coenzyme A(4-)
Follows, from another pathway: pyruvate + CoA-SH + NAD+ => acetyl-CoA + CO2 + NADH + H+ (in Mitochondrial pyruvate metabolism)
Leads to: step 2

2. citrate <=> isocitrate
Equation: CIT -> ISCIT
Takes place in: mitochondrial matrix
Catalyst: ACO, aconitate hydratase activity (EC 4.2.1.3)
Where:
  ISCIT = D-threo-isocitrate(3-)
  ACO = any of SECCE6Rv1G0423700, SECCE5Rv1G0368530
Leads to: step 3

3. isocitrate + NAD+ => 2-oxoglutarate + CO2 + NADH + H+
Equation: ISCIT + NAD+ -> 2OG + CO2 + NADH + H+
Takes place in: mitochondrial matrix
Catalyst: IDH (NAD) complex, isocitrate dehydrogenase (NAD+) activity (EC 1.1.1.41)
Where:
  2OG = 2-oxoglutarate(2-)
  IDH (NAD) complex = complex of Isocitrate dehydrogenase (NAD) regulatory subunit, Homologues of IDH (NAD) c (LOC_OS01G16900.1)
  Isocitrate dehydrogenase (NAD) regulatory subunit = any of SECCE6Rv1G0396210, SECCE2Rv1G0107620
  Homologues of IDH (NAD) c (LOC_OS01G16900.1) = any of SECCE2Rv1G0137520, SECCE6Rv1G0393540
Leads to: step 4

4. 2-oxoglutarate + coA-SH + NAD+ => succinyl-CoA + CO2 + NADH + H+
Equation: 2OG + CoA-SH + NAD+ -> SUCC-CoA + CO2 + NADH + H+
Takes place in: mitochondrial matrix
Catalyst: OGDH complex, obsolete oxoglutarate dehydrogenase (NAD+) activity (EC 1.2.1.105)
Where:
  SUCC-CoA = succinyl-CoA(5-)
  OGDH complex = complex of SECCE2Rv1G0068620, SECCE7Rv1G0522080, LPDE3-1 (LOC_OS01G22520.1) (SECCE1Rv1G0010260)
Leads to: step 5

5. succinyl-CoA + ADP + orthophosphate => succinate + ATP + CoA-SH
Equation: SUCC-CoA + ADP + Pi -> SUCCA + ATP + CoA-SH
Takes place in: mitochondrial matrix
Catalyst: SCS dimer, succinate-CoA ligase (ADP-forming) activity (EC 6.2.1.5)
Where:
  SUCCA = succinate(2-)
  SCS dimer = complex of SECCE2Rv1G0086180, SECCE6Rv1G0398890
Leads to: step 6

6. succinate + ubiquinone => fumarate + ubiquinol
Equation: SUCCA [mitochondrial matrix] + CoQ [mitochondrial inner membrane] -> FUMA [mitochondrial matrix] + QH2 [mitochondrial inner membrane]
Catalyst: SDH complex [mitochondrial inner membrane], succinate dehydrogenase (quinone) activity (EC 1.3.5.1)
Where:
  CoQ = coenzyme Q10
  FUMA = fumarate(2-)
  QH2 = ubiquinol
  SDH complex = complex of SECCE2Rv1G0096680, SDH2 subunits, SECCE2Rv1G0089820, SECCE3Rv1G0211940
  SDH2 subunits = any of SECCE7Rv1G0492690, SECCE5Rv1G0325230
Leads to: step 7

7. fumarate + H2O <=> malate
Equation: FUMA + H2O -> MAL
Takes place in: mitochondrial matrix
Catalyst: SECCE4Rv1G0240220, fumarate hydratase activity (EC 4.2.1.2)
Where:
  MAL = (S)-malate(2-)
Leads to: step 8, step 9

8. malate + NAD+ <=> oxaloacetate + NADH + H+
Equation: MAL + NAD+ -> OA + NADH + H+
Takes place in: mitochondrial matrix
Catalyst: MDH, L-malate dehydrogenase (NAD+) activity (EC 1.1.1.37)
Where:
  MDH = any of SECCE3Rv1G0182430, SECCE1Rv1G0059580
Leads to: step 1

9. MAL [mitochondrial matrix]->PYR [mitochondrial matrix]
Equation: MAL + NAD+ -> PYR + NADH + H+ + CO2
Takes place in: mitochondrial matrix
Catalyst: Malate dehydrogenase (decarboxylating), malate dehydrogenase (decarboxylating) (NAD+) activity (EC 1.1.1.39)
Where:
  PYR = pyruvate
  Malate dehydrogenase (decarboxylating) = any of SECCE1Rv1G0027300, SECCE2Rv1G0091940

Members (22): SECCE1Rv1G0010260, SECCE1Rv1G0027300, SECCE1Rv1G0059580, SECCE2Rv1G0068620, SECCE2Rv1G0086180, SECCE2Rv1G0089820, SECCE2Rv1G0091940, SECCE2Rv1G0096680, SECCE2Rv1G0107620, SECCE2Rv1G0137520, SECCE3Rv1G0182430, SECCE3Rv1G0211940, SECCE4Rv1G0240220, SECCE5Rv1G0325230, SECCE5Rv1G0368530, SECCE6Rv1G0388260, SECCE6Rv1G0393540, SECCE6Rv1G0396210, SECCE6Rv1G0398890, SECCE6Rv1G0423700, SECCE7Rv1G0492690, SECCE7Rv1G0522080